IMP biosynthesis via salvage pathway in Marinococcus luteus

Class: Purine metabolism. Proteins placed by automatic annotation (unreviewed entries).

Sub-pathway: IMP from hypoxanthine
Step 1 of 1: hypoxanthine phosphoribosyltransferase (EC 2.4.2.8). Genes: SAMN05421781_2215 (A0A1H2W1I1)
  IMP + diphosphate = hypoxanthine + 5-phospho-alpha-D-ribose 1-diphosphate [RHEA:17973]
  GMP + diphosphate = guanine + 5-phospho-alpha-D-ribose 1-diphosphate [RHEA:25424]
